Organism: Peteryoungia ipomoeae. Proteins placed by automatic annotation (unreviewed entries).

Sub-pathway: XMP from IMP
Step 1 of 1: IMP dehydrogenase (EC 1.1.1.205). Genes: guaB (FAA97_12045, A0A4V4HMS5)
  IMP + NAD(+) + H2O = XMP + NADH + H(+) [RHEA:11708]

Pathway: XMP biosynthesis via de novo pathway (purine metabolism) in Peteryoungia ipomoeae.
